One subsystem of EMBL GEMs Mastigocoleus testarum BC008, a genome-scale metabolic model of Mastigocoleus testarum BC008: 7 reactions and 2 genes.
The model file names no subsystems; reactions are grouped by the subsystem or pathway that their identifiers have in BiGG, VMH, KEGG or MetaCyc, so a group may be only a fragment of its pathway.

1. 4 hydroxyphenylacetate 3 monooxygenase FADH2, EC 1.14.14.9
   FADH2 + O2 + 4-Hydroxyphenylacetate -> FAD + H2O + 3-4-Dihydroxyphenylacetate  (cytosol)

2. 3 4 dihydroxyphenylacetate 2 3 dioxygenase, EC 1.13.11.15
   O2 + 3-4-Dihydroxyphenylacetate -> H+ + 2-Hydroxy-5-carboxymethylmuconate-Semialdehyde  (cytosol)
   Genes: WP_027844199.1

3. 4 carboxy 2 hydroxymuconate 6 semialdehyde dehydrogenase, EC 1.2.1.60
   H2O + NAD+ + 2-Hydroxy-5-carboxymethylmuconate-Semialdehyde -> 2 H+ + NADH + 5-Carboxymethyl-2-hydroxymuconate  (cytosol)

4. 5 carboxymethyl 2 hydroxymuconate delta isomerase, EC 5.3.3.10
   5-Carboxymethyl-2-hydroxymuconate -> 5-Carboxy-2-oxohept-3-enedioate  (cytosol)

5. 5 carboxy 2 oxohept 3 enedioate decarboxylation
   H+ + 5-Carboxy-2-oxohept-3-enedioate -> CO2 + 2-Hydroxyhepta-2-4-dienedioate  (cytosol)
   Genes: WP_027843837.1

6. 2hh24dd hydratase
   H2O + 2-Hydroxyhepta-2-4-dienedioate -> 4-Hydroxy-2-ketopimelate  (cytosol)

7. 4h2kpi Lyase, EC 4.1.2.52
   4-Hydroxy-2-ketopimelate -> Pyruvate + Succinic semialdehyde  (cytosol)

Subsystem: 4 hydroxyphenylacetate catabolism